Myo-inositol biosynthesis in Tyto alba

Class: Polyol metabolism. Proteins placed by automatic annotation (unreviewed entries).

Sub-pathway: myo-inositol from D-glucose 6-phosphate
Step 2 of 2: inositol-phosphate phosphatase (EC 3.1.3.25). Genes: N341_00925 (A0A093EVA8)
  a myo-inositol phosphate + H2O = myo-inositol + phosphate [RHEA:24056]
Step 2 of 2: inositol-phosphate phosphatase (EC 3.1.3.25); D-galactose 1-phosphate phosphatase (EC 3.1.3.94). Genes: N341_11511 (A0A093FJE4)
  a myo-inositol phosphate + H2O = myo-inositol + phosphate [RHEA:24056]
  1D-myo-inositol 1-phosphate + H2O = myo-inositol + phosphate [RHEA:27670]
  adenosine 2'-phosphate + H2O = adenosine + phosphate [RHEA:37343]
  1D-myo-inositol 2-phosphate + H2O = myo-inositol + phosphate [RHEA:44152]
  alpha-D-glucose 1-phosphate + H2O = D-glucose + phosphate [RHEA:19933]
  1D-myo-inositol 6-phosphate + H2O = myo-inositol + phosphate [RHEA:44160]
  1D-myo-inositol 5-phosphate + H2O = myo-inositol + phosphate [RHEA:44156]
  alpha-D-galactose 1-phosphate + H2O = D-galactose + phosphate [RHEA:29315]
  1D-myo-inositol 4-phosphate + H2O = myo-inositol + phosphate [RHEA:30735]
  glycerol 2-phosphate + H2O = glycerol + phosphate [RHEA:13105]
  1D-myo-inositol 3-phosphate + H2O = myo-inositol + phosphate [RHEA:30739]
  beta-D-fructose 1-phosphate + H2O = D-fructose + phosphate [RHEA:35603]
  D-glucose 6-phosphate + H2O = D-glucose + phosphate [RHEA:16689]
  scyllo-inositol 1-phosphate + H2O = scyllo-inositol + phosphate [RHEA:82131]
